Protoporphyrin-IX biosynthesis in Stenotrophomonas chelatiphaga

Class: Porphyrin-containing compound metabolism. Proteins placed by automatic annotation (unreviewed entries).

Sub-pathway: 5-aminolevulinate from L-glutamyl-tRNA(Glu)
Step 1 of 2: glutamyl-tRNA reductase (EC 1.2.1.70). Genes: hemA (ABB28_08015, A0A0R0D7I0)
  (S)-4-amino-5-oxopentanoate + tRNA(Glu) + NADP(+) = L-glutamyl-tRNA(Glu) + NADPH + H(+) [RHEA:12344]
Step 2 of 2: glutamate-1-semialdehyde 2,1-aminomutase (EC 5.4.3.8). Genes: hemL (ABB28_13800, A0A0R0CSH0)
  (S)-4-amino-5-oxopentanoate = 5-aminolevulinate [RHEA:14265]

Sub-pathway: coproporphyrinogen-III from 5-aminolevulinate
Step 1 of 4: porphobilinogen synthase (EC 4.2.1.24). Genes: ABB28_10410 (A0A0R0CW57)
  2 5-aminolevulinate = porphobilinogen + 2 H2O + H(+) [RHEA:24064]
Step 2 of 4: hydroxymethylbilane synthase (EC 2.5.1.61). Genes: hemC (ABB28_07900, A0A0R0CYI3)
  4 porphobilinogen + H2O = hydroxymethylbilane + 4 NH4(+) [RHEA:13185]
Step 3 of 4: uroporphyrinogen-III synthase (EC 4.2.1.75). Genes: ABB28_14165 (A0A0R0D5A9)
  hydroxymethylbilane = uroporphyrinogen III + H2O [RHEA:18965]
Step 4 of 4: uroporphyrinogen decarboxylase (EC 4.1.1.37). Genes: hemE (ABB28_11310, A0A0R0CU41)
  uroporphyrinogen III + 4 H(+) = coproporphyrinogen III + 4 CO2 [RHEA:19865]

Sub-pathway: protoporphyrinogen-IX from coproporphyrinogen-III (AdoMet route)
Step 1 of 1: coproporphyrinogen dehydrogenase (EC 1.3.98.3). Genes: ABB28_09005 (A0A0R0D5I8)
  coproporphyrinogen III + 2 S-adenosyl-L-methionine = protoporphyrinogen IX + 2 5'-deoxyadenosine + 2 L-methionine + 2 CO2 [RHEA:15425]

Sub-pathway: protoporphyrinogen-IX from coproporphyrinogen-III (O2 route)
Step 1 of 1: coproporphyrinogen oxidase (EC 1.3.3.3). Genes: hemF (ABB28_02615, A0A0R0DDI4)
  coproporphyrinogen III + O2 + 2 H(+) = protoporphyrinogen IX + 2 CO2 + 2 H2O [RHEA:18257]

Sub-pathway: protoporphyrin-IX from protoporphyrinogen-IX
Step 1 of 1. Genes: ABB28_10955 (A0A0R0D6B6)
  protoporphyrinogen IX + 3 A = protoporphyrin IX + 3 AH2 [RHEA:62000]
